MapMan bin: Secondary metabolism > terpenoids > carotenoid biosynthesis > xanthophylls > violaxanthin de-epoxidase (VDE)
Species: Triticum dicoccoides
Database: MapMan bin assignment (PLAZA 5.0)
Identifier: 9.1.6.2.2
Parent bin: Secondary metabolism > terpenoids > carotenoid biosynthesis > xanthophylls

Genes assigned to this bin (2):
- LOC119354938 (violaxanthin de-epoxidase, chloroplastic-like)
- LOC119364074 (violaxanthin de-epoxidase, chloroplastic-like)
